Mmp1
Organism: Rattus norvegicus (translated from human by orthology)
Modification: cleavage

Substrates and sites (the sources may list a subunit or partner of the modifying enzyme):
- Ccl7: Gly27 [HPRD; PMID 10947989, 12149192]
- Col1a1: Gly777 [SIGNOR; PMID 17318226]
- Col3a1: Gly776 [SIGNOR; PMID 17318226]